Organism: Methylobacterium gnaphalii. Proteins placed by automatic annotation (unreviewed entries).

Sub-pathway: (S)-malate from isocitrate
Step 2 of 2: malate synthase (EC 2.3.3.9). Genes: glcB (MGN01_08500, A0A512JGC1)
  glyoxylate + acetyl-CoA + H2O = (S)-malate + CoA + H(+) [RHEA:18181]

Pathway: glyoxylate cycle (carbohydrate metabolism) in Methylobacterium gnaphalii.
